Organism: Marchantia polymorpha
Source: MapMan bin assignment (MapMan store resource 538)

Genes assigned to this bin (1):
- mapoly0014s0115

MapMan bin: RNA biosynthesis > RNA polymerase II-dependent transcription > transcription co-activation > TFIId complex > component TAF2
Identifier: 15.3.4.2.3
Parent bin: RNA biosynthesis > RNA polymerase II-dependent transcription > transcription co-activation > TFIId complex
